Pathway: Fructose and mannose metabolism - Shigella sonnei Ss046
KEGG pathway ssn00051
Organism: Shigella sonnei Ss046 (Prokaryotes > Bacteria > Enterobacteria > Shigella)
Derived from the reference map by orthology, which does not show that the pathway is active here.
Class: Metabolism > Carbohydrate metabolism

[GDP-Man biosynthesis, Fru-6P => GDP-Man (module M01000, complete in this genome)]
1. D-Fructose 6-phosphate <=> D-Mannose 6-phosphate. D-Mannose 6-phosphate <=> D-Fructose 6-phosphate (R00772, EC 5.3.1.8). Catalysed by mannose-6-phosphate isomerase: manA (SSON_1547).
2. D-Mannose 6-phosphate <=> D-Mannose 1-phosphate (R01818, EC 5.4.2.8). Catalysed by phosphomannomutase: cpsG (SSON_2101).
3. D-Mannose 1-phosphate => GDP-mannose. GTP + D-Mannose 1-phosphate <=> Diphosphate + GDP-mannose (R00885, EC 2.7.7.13). Catalysed by mannose-1-phosphate guanylyltransferase: cpsB (SSON_2102).

[GDP-L-Fuc biosynthesis, GDP-Man => GDP-L-Fuc (module M01016, complete in this genome)]
1. GDP-mannose => GDP-4-dehydro-6-deoxy-D-mannose. GDP-mannose <=> GDP-4-dehydro-6-deoxy-D-mannose + H2O (R00888, EC 4.2.1.47). Catalysed by GDPmannose 4,6-dehydratase: gmd (SSON_2106).
2. GDP-4-dehydro-6-deoxy-D-mannose => GDP-L-fucose. GDP-L-fucose + NADP+ <=> GDP-4-dehydro-6-deoxy-D-mannose + NADPH + H+ (R05692, EC 1.1.1.271). Catalysed by GDP-L-fucose synthase: wcaG (SSON_2105).

[Further reactions]
- D-Fructose => D-Fructose 6-phosphate. ATP + D-Fructose <=> ADP + D-Fructose 6-phosphate (R00760, EC 2.7.1.4). Catalysed by fructokinase: yajF (SSON_0371).
- D-Fructose 6-phosphate => D-Fructose 1,6-bisphosphate. ATP + D-Fructose 6-phosphate <=> ADP + D-Fructose 1,6-bisphosphate (R00756, EC 2.7.1.11). Catalysed by 6-phosphofructokinase 1: pfkA (SSON_4085); 6-phosphofructokinase 2: pfkB (SSON_1434).
- D-Fructose 1,6-bisphosphate => D-Fructose 6-phosphate. D-Fructose 1,6-bisphosphate + H2O <=> D-Fructose 6-phosphate + Orthophosphate (R00762, EC 3.1.3.11). Catalysed by fructose-1,6-bisphosphatase II: glpX (SSON_4094); fructose-1,6-bisphosphatase I: fbp (SSON_4413).
- D-Fructose 1,6-bisphosphate <=> D-Glyceraldehyde 3-phosphate. D-Fructose 1,6-bisphosphate <=> Glycerone phosphate + D-Glyceraldehyde 3-phosphate (R01068, EC 4.1.2.13). Catalysed by fructose-bisphosphate aldolase, class II: fba (SSON_3077); fructose-bisphosphate aldolase, class I: SSON_2145.
- D-Glyceraldehyde 3-phosphate <=> Glycerone phosphate (R01015, EC 5.3.1.1). Catalysed by triosephosphate isomerase (TIM): tpiA (SSON_4088).
- D-Fructose 1-phosphate <=> Glycerone phosphate + D-Glyceraldehyde (R02568, EC 4.1.2.13). Catalysed by fructose-bisphosphate aldolase, class II: fba; fructose-bisphosphate aldolase, class I: SSON_2145.
- D-Fructose 1-phosphate => D-Fructose 1,6-bisphosphate. ATP + D-Fructose 1-phosphate <=> ADP + D-Fructose 1,6-bisphosphate (R13203, EC 2.7.1.56). Catalysed by 1-phosphofructokinase: fruK (SSON_2224).
- D-Fructose => D-Fructose 1-phosphate. Protein N(pi)-phospho-L-histidine + D-Fructose <=> Protein histidine + D-Fructose 1-phosphate (R03232, EC 2.7.1.202). Catalysed by fructose PTS system EIIBC or EIIC component: fruA (SSON_2223).
- D-Mannose => D-Mannose 6-phosphate. Protein N(pi)-phospho-L-histidine + D-Mannose <=> Protein histidine + D-Mannose 6-phosphate (R02630, EC 2.7.1.191). Catalysed by mannose PTS system EIIAB component: manX (SSON_1343); mannose PTS system EIIC component: manY (SSON_1342); mannose PTS system EIID component: manZ (SSON_1341).
- 2-(alpha-D-Mannosyl)-3-phosphoglycerate => 2-O-(alpha-D-Mannosyl)-D-glycerate. 2-(alpha-D-Mannosyl)-3-phosphoglycerate + H2O <=> 2-O-(alpha-D-Mannosyl)-D-glycerate + Orthophosphate (R05790, EC 3.1.3.70). Catalysed by mannosyl-3-phosphoglycerate phosphatase: SSON_2012.
- L-Rhamnose <=> L-Rhamnulose (R02437, EC 5.3.1.14). Catalysed by L-rhamnose isomerase: rhaA (SSON_4073).
- L-Rhamnulose => L-Rhamnulose 1-phosphate. ATP + L-Rhamnulose <=> ADP + L-Rhamnulose 1-phosphate (R03014, EC 2.7.1.5). Catalysed by rhamnulokinase: rhaB (SSON_4074).
- L-Rhamnulose 1-phosphate => (S)-Lactaldehyde + Glycerone phosphate. L-Rhamnulose 1-phosphate <=> Glycerone phosphate + (S)-Lactaldehyde (R02263, EC 4.1.2.19). Catalysed by rhamnulose-1-phosphate aldolase: rhaD (SSON_4072).
- L-Rhamnonate => 2-Dehydro-3-deoxy-L-rhamnonate. L-Rhamnonate <=> 2-Dehydro-3-deoxy-L-rhamnonate + H2O (R03774, EC 4.2.1.90). Catalysed by L-rhamnonate dehydratase: SSON_2308.
- 2-Dehydro-3-deoxy-L-rhamnonate => (S)-Lactaldehyde. 2-Dehydro-3-deoxy-L-rhamnonate <=> (S)-Lactaldehyde + Pyruvate (R02261, EC 4.1.2.53). Catalysed by 2-dehydro-3-deoxy-L-rhamnonate aldolase: SSON_2306.
- alpha-D-Glucose <=> D-Fructose (R00878, EC 5.3.1.5). Catalysed by xylose isomerase: xylA (SSON_3820).
- D-Sorbitol => Sorbitol 6-phosphate. Protein N(pi)-phospho-L-histidine + D-Sorbitol <=> Protein histidine + Sorbitol 6-phosphate (R05820, EC 2.7.1.198). Catalysed by glucitol/sorbitol PTS system EIIA component: srlB (SSON_2848); glucitol/sorbitol PTS system EIIB component: srlE (SSON_2847); glucitol/sorbitol PTS system EIIC component: srlA (SSON_2846).
- Sorbitol 6-phosphate <=> Sorbose 1-phosphate. Sorbitol 6-phosphate + NADP+ <=> Sorbose 1-phosphate + NADPH + H+ (R03234, EC 1.1.1.-). Catalysed by L-sorbose 1-phosphate reductase: sorE (SSON_4193).
- Sorbitol 6-phosphate <=> D-Fructose 6-phosphate. Sorbitol 6-phosphate + NAD+ <=> D-Fructose 6-phosphate + NADH + H+ (R07133, EC 1.1.1.140). Catalysed by sorbitol-6-phosphate 2-dehydrogenase: sorD (SSON_4198).
- L-Fuculose => L-Fuculose 1-phosphate. ATP + L-Fuculose <=> ADP + L-Fuculose 1-phosphate (R03241, EC 2.7.1.51). Catalysed by L-fuculokinase: fucK (SSON_2960).
- L-Fuculose 1-phosphate => (S)-Lactaldehyde + Glycerone phosphate. L-Fuculose 1-phosphate <=> Glycerone phosphate + (S)-Lactaldehyde (R02262, EC 4.1.2.17). Catalysed by L-fuculose-phosphate aldolase: fucA (SSON_2957).
- D-Allose 6-phosphate <=> D-Allulose 6-phosphate (R09030, EC 5.3.1.6). Catalysed by ribose 5-phosphate isomerase B: rpiB (SSON_4266).
- L-Sorbose => Sorbose 1-phosphate. Protein N(pi)-phospho-L-histidine + L-Sorbose <=> Protein histidine + Sorbose 1-phosphate (R04076, EC 2.7.1.206). Catalysed by sorbose PTS system EIIA component: sorF (SSON_4197); sorbose PTS system EIIC component: sorA (SSON_4195); sorbose PTS system EIID component: sorM (SSON_4194).
- D-Mannitol 1-phosphate <=> D-Fructose 6-phosphate. D-Mannitol 1-phosphate + NAD+ <=> D-Fructose 6-phosphate + NADH + H+ (R00758, EC 1.1.1.17). Catalysed by mannitol-1-phosphate 5-dehydrogenase: mtlD (SSON_3808).
- D-Mannitol 1-phosphate <=> Mannitol. D-Mannitol 1-phosphate + H2O <=> Mannitol + Orthophosphate (R02167, EC 3.1.3.22). Catalysed by mannitol-1-/sugar-/sorbitol-6-/2-deoxyglucose-6-phosphatase: yniC (SSON_1430).
- Mannitol => D-Mannitol 1-phosphate. Protein N(pi)-phospho-L-histidine + Mannitol <=> Protein histidine + D-Mannitol 1-phosphate (R02704, EC 2.7.1.197). Catalysed by mannitol PTS system EIIA component: cmtB (SSON_3088); mannitol PTS system EIICBA or EIICB component: mtlA (SSON_3809).

[Modules complete in this genome]
- GDP-L-Fuc biosynthesis, GDP-Man => GDP-L-Fuc (M01016)
- GDP-Man biosynthesis, Fru-6P => GDP-Man (M01000)
